# Valine, leucine and isoleucine degradation - Clostridium drakei
KEGG pathway cdrk00280
Organism: Clostridium drakei (Prokaryotes > Bacteria > Clostridia > Clostridium)
The steps and any description are KEGG's general ones. This genome's genes are matched to them by orthology.
Class: Metabolism > Amino acid metabolism

Propanoyl-CoA metabolism, propanoyl-CoA => succinyl-CoA (module M00741, partly present):
1. Propanoyl-CoA => (S)-Methylmalonyl-CoA. Reaction R01859. No gene is listed for this step.
2. (S)-Methylmalonyl-CoA <=> (R)-Methylmalonyl-CoA. (R)-Methylmalonyl-CoA <=> (S)-Methylmalonyl-CoA (R02765, EC 5.1.99.1). Catalysed by methylmalonyl-CoA/ethylmalonyl-CoA epimerase: B9W14_18755.
3. (R)-Methylmalonyl-CoA <=> Succinyl-CoA (R00833, EC 5.4.99.2). Catalysed by methylmalonyl-CoA mutase, N-terminal domain: B9W14_18770; methylmalonyl-CoA mutase, C-terminal domain: B9W14_18765.

Further reactions:
L-Leucine <=> 4-Methyl-2-oxopentanoate. L-Leucine + 2-Oxoglutarate <=> 4-Methyl-2-oxopentanoate + L-Glutamate (R01090, EC 2.6.1.42). Catalysed by branched-chain amino acid aminotransferase: B9W14_00160, B9W14_03850.
Enzyme N6-(dihydrolipoyl)lysine => Enzyme N6-(lipoyl)lysine. Enzyme N6-(dihydrolipoyl)lysine + NAD+ <=> Enzyme N6-(lipoyl)lysine + NADH + H+ (R07618, EC 1.8.1.4). Catalysed by dihydrolipoyl dehydrogenase: B9W14_22275.
(S)-2-Methylbutanoyl-CoA => 2-Methylbut-2-enoyl-CoA. (S)-2-Methylbutanoyl-CoA + Acceptor <=> 2-Methylbut-2-enoyl-CoA + Reduced acceptor (R03172, EC 1.3.8.1). Catalysed by butyryl-CoA dehydrogenase: B9W14_01140, B9W14_06730, B9W14_06515, B9W14_06715.
Acetyl-CoA <=> Acetoacetyl-CoA. 2 Acetyl-CoA <=> CoA + Acetoacetyl-CoA (R00238, EC 2.3.1.9). Catalysed by acetyl-CoA C-acetyltransferase: B9W14_22460, B9W14_06725, B9W14_01135, B9W14_06505.
2-Methylpropanoyl-CoA => 2-Methylprop-2-enoyl-CoA. 2-Methylpropanoyl-CoA + Acceptor <=> 2-Methylprop-2-enoyl-CoA + Reduced acceptor (R02661, EC 1.3.8.1). Catalysed by butyryl-CoA dehydrogenase: B9W14_01140, B9W14_06730, B9W14_06515, B9W14_06715.
L-Valine <=> 3-Methyl-2-oxobutanoic acid. L-Valine + 2-Oxoglutarate <=> 3-Methyl-2-oxobutanoic acid + L-Glutamate (R01214, EC 2.6.1.42). Catalysed by branched-chain amino acid aminotransferase: B9W14_00160, B9W14_03850.
L-Isoleucine <=> (S)-3-Methyl-2-oxopentanoic acid. L-Isoleucine + 2-Oxoglutarate <=> (S)-3-Methyl-2-oxopentanoic acid + L-Glutamate (R02199, EC 2.6.1.42). Catalysed by branched-chain amino acid aminotransferase: B9W14_00160, B9W14_03850.
L-3-Aminoisobutanoate <=> (S)-Methylmalonate semialdehyde. L-3-Aminoisobutanoate + 2-Oxoglutarate <=> (S)-Methylmalonate semialdehyde + L-Glutamate (R04188, EC 2.6.1.22). Catalysed by 4-aminobutyrate aminotransferase / (S)-3-amino-2-methylpropionate transaminase / 5-aminovalerate transaminase: B9W14_01615, B9W14_21205.
